Heme O biosynthesis in Flagellimonas lutaonensis

Class: Porphyrin-containing compound metabolism. Proteins placed by automatic annotation (unreviewed entries).

Sub-pathway: heme O from protoheme
Step 1 of 1: heme o synthase (EC 2.5.1.141). Genes: ctaB (VC82_1946, A0A0D5YTI3)
  heme b + (2E,6E)-farnesyl diphosphate + H2O = Fe(II)-heme o + diphosphate [RHEA:28070]
